Nitrogen metabolism in Christensenella intestinihominis
Subsystem of 1851429.3 (emmamglass/ProbioticsAndWomensHealth), a genome-scale metabolic model of Christensenella intestinihominis. It holds 8 reactions and 15 genes.
The model file names no subsystems; reactions are grouped by the subsystem or pathway that their identifiers have in BiGG, VMH, KEGG or MetaCyc, so a group may be only a fragment of its pathway.
The model names genes by KEGG entries, such as cpy:Cphy_2846. These are probably homologs, not this organism's own genes.

1. Hydroxylamine Reductase (Nadh) (rxn27936_c), EC 1.7.1.10, 1.7.99.1
   Hydroxylamine + NADH + 2 H+ → H2O + NAD + NH3  (cytosol)
   Genes: cpy:Cphy_2846 or dto:TOL2_C09830 or sbr:SY1_07850

2. Nitrile aminohydrolase (rxn00388_c), EC 3.5.5.1, 3.5.5.2, 3.5.5.5
   R-CN + 2 H2O ⇌ NH3 + Carboxylic acid  (cytosol)
   Genes: lrs:PX52LOC_04805

3. ethylnitronate:oxygen 2-oxidoreductase (nitrite-forming) (rxn14250_c), EC 1.13.12.16
   Ethylnitronate + O2 + H+ + FMNH2 ⇌ H2O + FMN + Acetaldehyde + Nitrite  (cytosol)
   Genes: bao:BAMF_2926

4. ammonium-hydroxide:NADP+ oxidoreductase (rxn14028_c), EC 1.7.1.4
   Nitrite + 3 NADH + 4 H+ → NH4OH + H2O + 3 NAD  (cytosol)
   Genes: daf:Desaf_3076

5. Ammonia:ferredoxin oxidoreductase (rxn05893_c), EC 1.7.7.1
   2 H2O + NH3 + 6 Oxidizedferredoxin ⇌ 7 H+ + Nitrite + 6 Reducedferredoxin  (cytosol)

6. reduced ferredoxin:dinitrogen oxidoreductase (ATP-hydrolysing) (rxn06874_c), EC 1.18.6.1
   N2 + 16 H2O + 16 ATP + 8 Reducedferredoxin ⇌ 16 ADP + 16 Phosphate + 2 NH3 + 6 H+ + 8 Oxidizedferredoxin + H2  (cytosol)
   Genes: cle:Clole_0452 or capr:EQM14_11955 or ppoa:BJK05_08620

7. Cyanate Lyase (rxn33526_c), EC 4.2.1.104
   Cyanate + H+ + H2CO3 ⇌ CO2 + Carbamate  (cytosol)
   Genes: cew:EKH84_04805

8. ATP:carbamate phosphotransferase (rxn01016_c), EC 2.7.2.2
   Carbamate + ATP ⇌ ADP + Carbamoylphosphate  (cytosol)
   Genes: ctc:CTC_01706 or haxi:HAALTHF_04080n or cmiu:B1H56_06190 or cmiu:B1H56_04965 or cmiu:B1H56_06680